Glycine biosynthesis in Pseudomonas putida

Class: Amino-acid biosynthesis. Proteins placed by automatic annotation (unreviewed entries).

Sub-pathway: glycine from L-serine
Step 1 of 1: glycine hydroxymethyltransferase (EC 2.1.2.1). Genes: glyA (KF715C_ch3460, A0A1L7N631), glyA (KF715C_ch23240, A0A1L7NBR7), glyA (KF715C_ch40420, A0A1L7NGN1), glyA (KF715C_ch7430, A0A1X0Z4R8)
  (6R)-5,10-methylene-5,6,7,8-tetrahydrofolate + glycine + H2O = (6S)-5,6,7,8-tetrahydrofolate + L-serine [RHEA:15481]
